Coenzyme metabolism > iron-sulfur cluster assembly machinery > plastidial SUF system > transfer phase > redox-dependent regulator (BolA4)
Gossypium hirsutum, MapMan bin assignment (PLAZA 5.0)

Identifier: 7.11.1.2.5
Parent bin: Coenzyme metabolism > iron-sulfur cluster assembly machinery > plastidial SUF system > transfer phase

Genes assigned to this bin (2):
- Gohir.A13G158700
- Gohir.D13G163800
